L-phenylalanine biosynthesis in Fusarium flagelliforme

Class: Amino-acid biosynthesis. Proteins placed by automatic annotation (unreviewed entries).

Sub-pathway: phenylpyruvate from prephenate
Step 1 of 1: prephenate dehydratase (EC 4.2.1.51). Genes: FIE12Z_7805 (A0A395MJ19)
  prephenate + H(+) = 3-phenylpyruvate + CO2 + H2O [RHEA:21648]
